# Amino acid metabolism > degradation > gamma-aminobutyrate (GABA) > gamma-hydroxybutyrate formation > bifunctional gamma-hydroxybutyrate dehydrogenase and glyoxylate reductase

Organism: Lonicera japonica
Source: MapMan bin assignment (PLAZA 5.0)

Genes assigned to this bin (2):
- Lj5A43T68
- Lj1C108T10

Identifier: 4.2.2.3.1
Parent bin: Amino acid metabolism > degradation > gamma-aminobutyrate (GABA) > gamma-hydroxybutyrate formation
